Target: AABR07033579.3
Organism: Rattus norvegicus (translated from human by orthology)
Identifier: A0A0G2JW56

Regulation collected from pathway and interaction resources:
1. Binding partners, no direction known: A6IA62 [HuRI, IntAct; PMID 32296183]